Organism: Aegilops tauschii
Source: MapMan bin assignment (PLAZA 5.0)

Genes assigned to this bin (1):
- AET5Gv20108600

MapMan bin: Secondary metabolism > terpenoids > carotenoid biosynthesis > carotenes > zeta-carotene isomerase (Z-ISO)
Identifier: 9.1.6.1.3
Parent bin: Secondary metabolism > terpenoids > carotenoid biosynthesis > carotenes
